[NiFe] hydrogenase maturation in Desulfobacter latus

Class: Protein modification. Proteins placed by automatic annotation (unreviewed entries).

Member. Genes: hypF (HXW94_12840, A0A850T8N9)
  C-terminal L-cysteinyl-[HypE protein] + carbamoyl phosphate + ATP + H2O = C-terminal S-carboxamide-L-cysteinyl-[HypE protein] + AMP + phosphate + diphosphate + H(+) [RHEA:55636]
